# Pancreatic secretion - Papio anubis (olive baboon)
KEGG pathway panu04972
Organism: Papio anubis (olive baboon) (Eukaryotes > Animals > Mammals > Primates)
The steps and any description are KEGG's general ones. This genome's genes are matched to them by orthology.
Class: Organismal Systems > Digestive system

Interactions and regulation (reference wiring, genes placed by orthology):
* Acetylcholine activates CHRM3.
* CHRM3 activates GNAQ.
* GNAQ activates PLCB1 group (PLCB1, PLCB4, PLCB2, PLCB3).
* PLCB1 group activates Diacylglycerol and D-myo-Inositol 1,4,5-trisphosphate.
* Diacylglycerol activates PRKCA/PRKCB/PRKCG.
* D-myo-Inositol 1,4,5-trisphosphate activates ITPR1/ITPR2/ITPR3.
* CCK is linked to CCKAR (relation type not given).
* CCKAR activates GNAQ.
* CCKAR indirectly activates CD38/BST1.
* CD38/BST1 activates Cyclic ADP-ribose and Nicotinic acid adenine dinucleotide phosphate.
* Cyclic ADP-ribose activates RYR2.
* Nicotinic acid adenine dinucleotide phosphate activates TPCN2.
* Calcium cation acts indirectly on KCNQ1.
* Calcium cation activates 101007020 [CLCA1]/101006695 [CLCA2]/101007719 [CLCA3_4].
* Calcium cation activates RYR2.
* SCT is linked to SCTR (relation type not given).
* SCTR activates 101006785 [GNAS]/103887915 [GNAS].
* 101006785 [GNAS]/103887915 [GNAS] activates ADCY1 group (ADCY1, ADCY2, ADCY3, ADCY4, ADCY5, ADCY6, ADCY7, ADCY8, ADCY9).
* ADCY1 group activates 3',5'-Cyclic AMP.
* 3',5'-Cyclic AMP indirectly activates CFTR.

Genes:
* PLA2G12B (101002262): group XIIB secretory phospholipase A2-like protein isoform X1 [K01047; EC 3.1.1.4]
* PLA2G1B (101005538): phospholipase A2 [K01047; EC 3.1.1.4]
* 101005611: LOW QUALITY PROTEIN: group XIIA secretory phospholipase A2 [K01047; EC 3.1.1.4]
* PLA2G3 (101014682): group 3 secretory phospholipase A2 [K01047; EC 3.1.1.4]
* 101018374: group IIE secretory phospholipase A2 [K01047; EC 3.1.1.4]
* 101018730: phospholipase A2, membrane associated [K01047; EC 3.1.1.4]
* PLA2G5 (101019782): calcium-dependent phospholipase A2 isoform X4 [K01047; EC 3.1.1.4]
* PLA2G2D (101020610): group IID secretory phospholipase A2 isoform X1 [K01047; EC 3.1.1.4]
* PLA2G2F (101020960): group IIF secretory phospholipase A2 isoform X1 [K01047; EC 3.1.1.4]
* PLA2G10 (101023620): group 10 secretory phospholipase A2 [K01047; EC 3.1.1.4]
* PLA2G2C (101025897): putative inactive group IIC secretory phospholipase A2 [K01047; EC 3.1.1.4]
* PLA2G12A (103884566): group XIIA secretory phospholipase A2 [K01047; EC 3.1.1.4]
* PLA2G2E (116273707): group IIE secretory phospholipase A2 [K01047; EC 3.1.1.4]
* PLA2G2A (116274429): phospholipase A2, membrane associated [K01047; EC 3.1.1.4]
* 101017419: LOW QUALITY PROTEIN: pancreatic alpha-amylase [K01176; EC 3.2.1.1]
* 101018739: pancreatic alpha-amylase-like [K01176; EC 3.2.1.1]
* 116268615: alpha-amylase 1 [K01176; EC 3.2.1.1]
* CD38 (101022305): ADP-ribosyl cyclase/cyclic ADP-ribose hydrolase 1 [K01242; EC 3.2.2.6, 2.4.99.20]
* CPB1 (101002891): carboxypeptidase B [K01291; EC 3.4.17.2]
* CPA2 (101005692): carboxypeptidase A2 [K01298; EC 3.4.17.15]
* CPB2 (101009284): carboxypeptidase B2 [K01300; EC 3.4.17.20]
* CTRB2 (101013214): chymotrypsinogen B2 isoform X1 [K01310; EC 3.4.21.1]
* 116268652: chymotrypsinogen B-like [K01310; EC 3.4.21.1]
* 100998128: LOW QUALITY PROTEIN: trypsin-2 [K01312; EC 3.4.21.4]
* 100998585: trypsin-1 [K01312; EC 3.4.21.4]
* 100999051: trypsin-2-like [K01312; EC 3.4.21.4]
* 101000241: putative trypsin-6 [K01312; EC 3.4.21.4]
* 101007403: putative trypsin-6 [K01312; EC 3.4.21.4]
* 116274655: trypsin-2 isoform X1 [K01312; EC 3.4.21.4]
* CELA3B (101003540): chymotrypsin-like elastase family member 3B [K01345; EC 3.4.21.70]
* 101009233: chymotrypsin-like elastase family member 2B isoform X1 [K01346; EC 3.4.21.71]
* 101009565: chymotrypsin-like elastase family member 2A [K01346; EC 3.4.21.71]
* 101023293: chymotrypsin-like elastase family member 2A [K01346; EC 3.4.21.71]
* 101025653: chymotrypsin-like elastase family member 2A [K01346; EC 3.4.21.71]
* 116271819: chymotrypsin-like elastase family member 2A [K01346; EC 3.4.21.71]
* 116274204: chymotrypsin-like elastase family member 2A [K01346; EC 3.4.21.71]
* FXYD2 (103877943): sodium/potassium-transporting ATPase subunit gamma isoform X2 [K01538]
* ATP1A1 (101007483): sodium/potassium-transporting ATPase subunit alpha-1 isoform X1 [K01539; EC 7.2.2.13]
* ATP1A4 (101014462): sodium/potassium-transporting ATPase subunit alpha-4 isoform X1 [K01539; EC 7.2.2.13]
* ATP1A3 (101015462): sodium/potassium-transporting ATPase subunit alpha-3 [K01539; EC 7.2.2.13]
* ATP1A2 (103877144): sodium/potassium-transporting ATPase subunit alpha-2 [K01539; EC 7.2.2.13]
* ATP1B2 (101006275): sodium/potassium-transporting ATPase subunit beta-2 [K01540]
* ATP1B1 (101006820): sodium/potassium-transporting ATPase subunit beta-1 [K01540]
* ATP1B4 (101010604): protein ATP1B4 isoform X2 [K01540]
* ATP1B3 (101021451): sodium/potassium-transporting ATPase subunit beta-3 isoform X2 [K01540]
* PRKCA (101016532): protein kinase C alpha type isoform X4 [K02677; EC 2.7.11.13]
* CHRM3 (101008907): muscarinic acetylcholine receptor M3 [K04131]
* CCKAR (101016286): cholecystokinin A receptor [K04194]
* RAP1A (101002054): ras-related protein Rap-1A isoform X1 [K04353]
* RAC1 (101003935): ras-related C3 botulinum toxin substrate 1 isoform X1 [K04392]
* RHOA (101023586): transforming protein RhoA isoform X1 [K04513]
* SCTR (101013756): secretin receptor [K04588]
* 101006785: guanine nucleotide-binding protein G(s) subunit alpha [K04632]
* 103887915: guanine nucleotide-binding protein G(s) subunit alpha [K04632]
* GNAQ (101024177): guanine nucleotide-binding protein G(q) subunit alpha isoform X2 [K04634]
* KCNQ1 (101004262): potassium voltage-gated channel subfamily KQT member 1 isoform X1 [K04926]
* ITPR1 (101017317): inositol 1,4,5-trisphosphate receptor type 1 isoform X1 [K04958]
* ITPR2 (101023200): inositol 1,4,5-trisphosphate receptor type 2 isoform X1 [K04959]
* ITPR3 (101001272): inositol 1,4,5-trisphosphate receptor type 3 isoform X1 [K04960]
* RYR2 (101014706): ryanodine receptor 2 isoform X1 [K04962]
* TRPC1 (101016510): transient receptor potential cation channel subfamily C member 1 [K04964]
* 101007020: calcium-activated chloride channel regulator 1 [K05027]
* 101006695: calcium-activated chloride channel regulator 2 [K05028]
* 101007719: calcium-activated chloride channel regulator 4 [K05030]
* CFTR (100126675): cystic fibrosis transmembrane conductance regulator [K05031; EC 5.6.1.6]
* CCK (101011493): cholecystokinin [K05226]
* SCT (101006480): secretin [K05263]
* SLC9A1 (101025420): sodium/hydrogen exchanger 1 [K05742]
* ATP2B3 (101008158): plasma membrane calcium-transporting ATPase 3 [K05850; EC 7.2.2.10]
* ATP2B1 (101013979): plasma membrane calcium-transporting ATPase 1 isoform X2 [K05850; EC 7.2.2.10]
* ATP2B2 (101021808): plasma membrane calcium-transporting ATPase 2 isoform X5 [K05850; EC 7.2.2.10]
* ATP2B4 (101022739): plasma membrane calcium-transporting ATPase 4 isoform X1 [K05850; EC 7.2.2.10]
* ATP2A1 (100999076): LOW QUALITY PROTEIN: sarcoplasmic/endoplasmic reticulum calcium ATPase 1 [K05853; EC 7.2.2.10]
* ATP2A3 (101009959): sarcoplasmic/endoplasmic reticulum calcium ATPase 3 isoform X1 [K05853; EC 7.2.2.10]
* ATP2A2 (101021063): LOW QUALITY PROTEIN: sarcoplasmic/endoplasmic reticulum calcium ATPase 2 [K05853; EC 7.2.2.10]
* PLCB1 (100998763): 1-phosphatidylinositol 4,5-bisphosphate phosphodiesterase beta-1 isoform X1 [K05858; EC 3.1.4.11]
* PLCB4 (100999120): 1-phosphatidylinositol 4,5-bisphosphate phosphodiesterase beta-4 isoform X5 [K05858; EC 3.1.4.11]
* PLCB2 (101010000): 1-phosphatidylinositol 4,5-bisphosphate phosphodiesterase beta-2 isoform X4 [K05858; EC 3.1.4.11]
* PLCB3 (101012903): 1-phosphatidylinositol 4,5-bisphosphate phosphodiesterase beta-3 [K05858; EC 3.1.4.11]
* RAP1B (101013495): ras-related protein Rap-1b isoform X1 [K07836]
* RAB3D (101006625): Ras-related protein Rab-3D [K07884]
* RAB27B (100997329): Ras-related protein Rab-27B [K07886]
* RAB8A (101014385): ras-related protein Rab-8A [K07901]
* RAB11A (101005850): ras-related protein Rab-11A [K07904]
* ADCY1 (100998237): adenylate cyclase type 1 [K08041; EC 4.6.1.1]
* ADCY2 (101006754): adenylate cyclase type 2 isoform X1 [K08042; EC 4.6.1.1]
* ADCY3 (101006469): adenylate cyclase type 3 isoform X1 [K08043; EC 4.6.1.1]
* ADCY4 (101021139): adenylate cyclase type 4 isoform X1 [K08044; EC 4.6.1.1]
* ADCY5 (101014828): adenylate cyclase type 5 [K08045; EC 4.6.1.1]
* ADCY6 (101008785): adenylate cyclase type 6 isoform X3 [K08046; EC 4.6.1.1]
* ADCY7 (101000833): adenylate cyclase type 7 isoform X1 [K08047; EC 4.6.1.1]
* ADCY8 (101007115): adenylate cyclase type 8 isoform X3 [K08048; EC 4.6.1.1]
* ADCY9 (101004325): adenylate cyclase type 9 isoform X2 [K08049; EC 4.6.1.1]
* CPA1 (101007275): carboxypeptidase A1 [K08779; EC 3.4.17.1]
* CPA3 (101002543): mast cell carboxypeptidase A isoform X1 [K08780; EC 3.4.17.1]
* CTRL (100997228): chymotrypsin-like protease CTRL-1 isoform X2 [K09632; EC 3.4.21.-]
* SLC12A2 (101027028): solute carrier family 12 (sodium/potassium/chloride transporter), member 2 [K10951]
* CEL (101009318): LOW QUALITY PROTEIN: bile salt-activated lipase [K12298; EC 3.1.1.3, 3.1.1.13]
* SLC4A4 (101004782): solute carrier family 4 (sodium bicarbonate cotransporter), member 4 [K13575]
* SLC4A2 (100997428): solute carrier family 4 (anion exchanger), member 2 [K13855]
* 101010627: pancreatic triacylglycerol lipase [K14073; EC 3.1.1.3]
* PNLIPRP1 (101012634): inactive pancreatic lipase-related protein 1 [K14074; EC 3.1.1.3]
* 101010994: pancreatic lipase-related protein 2 [K14075; EC 3.1.1.3]
* TPCN2 (101024157): two pore calcium channel protein 2 [K14077]
* SLC26A3 (100999782): solute carrier family 26 (chloride anion exchanger), member 3 [K14078]
* BST1 (101017008): ADP-ribosyl cyclase/cyclic ADP-ribose hydrolase 2 isoform X1 [K18152; EC 3.2.2.6, 2.4.99.20]
* CA2 (101026583): carbonic anhydrase 2 [K18245; EC 4.2.1.1]
* PRKCB (101009865): protein kinase C beta type isoform X1 [K19662; EC 2.7.11.13]
* PRKCG (100137333): protein kinase C gamma type [K19663; EC 2.7.11.13]
